Organism: Arabidopsis thaliana
Source: MapMan bin assignment (Mercator4 X4, Ensembl Plants 39)

Genes assigned to this bin (1):
- NHX8 (Na+/H+ exchanger 8)

MapMan bin: Solute transport > carrier-mediated transport > CPA superfamily > CPA-1 family > proton:lithium/sodium cation antiporter (SOS1-type)
Identifier: 24.2.8.1.2
Parent bin: Solute transport > carrier-mediated transport > CPA superfamily > CPA-1 family
